Organism: Cloacibacillus porcorum CL-84 T, genome GCF_001701045.1 (Synergistota); 4 of 7 orthologous groups of one pathway present.

- NrdD, Anaerobic ribonucleoside-triphosphate reductase (COG1328; EC 1.1.98.6): BED41_RS03665 (WP_066743225.1, 707 aa)
- Dut, dUTP pyrophosphatase (dUTPase) (COG0756; EC 3.6.1.23): BED41_RS10275 (WP_066745665.1, 145 aa)
- ThyX, Thymidylate synthase, FAD-dependent (COG1351; EC 2.1.1.148): BED41_RS06550 (WP_066744236.1, 230 aa)
- Tmk, Thymidylate kinase (COG0125; EC 2.7.4.9): BED41_RS09540 (WP_066745310.1, 202 aa)
Not found in this genome: Dcd (COG0717), Dut2 (COG4508), ThyA (COG0207)

Pathway or system: Thymidylate biosynthesis.
